Path2Models BMID000000141357: Folate biosynthesis
Organism: Methylovorus sp. (strain MP688)
25 reactions and 26 genes.
The model assigns no subsystems; reactions are grouped by the KEGG pathway of their KEGG reaction, so a group may be only a fragment of its pathway. Arrows are two-way because the pipeline did not curate directions.

- H(+) + NADH(2-) + folate ⇌ dihydrofolate(2-) + NAD(+) in the intracellular. dihydrofolate:NAD+ oxidoreductase (EC 1.5.1.3), encoded by MPQ_0922.
- H(+) + NADH(2-) + dihydrofolate(2-) ⇌ (6S)-5,6,7,8-tetrahydrofolate + NAD(+) in the intracellular. 5,6,7,8-tetrahydrofolate:NAD+ oxidoreductase (EC 1.5.1.3), encoded by MPQ_0922.
- 2 H(+) + 2 NADH(2-) + folate ⇌ (6S)-5,6,7,8-tetrahydrofolate + 2 NAD(+) in the intracellular. 5,6,7,8-tetrahydrofolate:NAD+ oxidoreductase (EC 1.5.1.3), encoded by MPQ_0922.
- H(+) + dihydrofolate(2-) + NADPH ⇌ NADP(+) + (6S)-5,6,7,8-tetrahydrofolate in the intracellular. 5,6,7,8-tetrahydrofolate:NADP+ oxidoreductase (EC 1.5.1.3), encoded by MPQ_0922 or MetaCyc_GHJT_922_MONOMER.
- H(+) + NADPH + folate ⇌ dihydrofolate(2-) + NADP(+) in the intracellular. dihydrofolate:NADP+ oxidoreductase (EC 1.5.1.3), encoded by MPQ_0922.
- H(+) + dihydrofolate(2-) + ADP + phosphate ⇌ ATP + L-glutamate + 7,8-dihydropteroate in the intracellular. 7,8-dihydropteroate:L-glutamate ligase (ADP-forming) (EC 6.3.2.12, 6.3.2.17), encoded by MPQ_1608 or MetaCyc_GHJT_1608_MONOMER.
- 2-Amino-4-hydroxy-6-hydroxymethyl-7,8-dihydropteridine diphosphate + 4-aminobenzoate ⇌ diphosphate(3-) + 7,8-dihydropteroate in the intracellular. 2-amino-4-hydroxy-6-hydroxymethyl-7,8-dihydropteridine-diphosphate:4-aminobenzoate 2-amino-4-hydroxydihydropteridine-6-methenyltransferase (EC 2.5.1.15), encoded by MPQ_1882 or MetaCyc_GHJT_1684_MONOMER or MetaCyc_GHJT_1882_MONOMER.
- H2O + 7,8-dihydropteroate ⇌ 4-aminobenzoate + 2-amino-6-(hydroxymethyl)-7,8-dihydropteridin-4-ol in the intracellular. 2-amino-4-hydroxy-6-hydroxymethyl-7,8-dihydropteridine:4-aminobenzoate 2-amino-4-hydroxydihydropteridine-6-methenyltransferase (EC 2.5.1.15), encoded by MPQ_1882.
- H(+) + 2-Amino-4-hydroxy-6-hydroxymethyl-7,8-dihydropteridine diphosphate + AMP ⇌ ATP + 2-amino-6-(hydroxymethyl)-7,8-dihydropteridin-4-ol in the intracellular. ATP:2-amino-4-hydroxy-6-hydroxymethyl-7,8-dihydropteridine 6'-pyrophosphotransferase (EC 2.7.6.3), encoded by MPQ_2116 or MetaCyc_GHJT_2116_MONOMER.
- 7,8-dihydroneopterin ⇌ glycolaldehyde + 2-amino-6-(hydroxymethyl)-7,8-dihydropteridin-4-ol in the intracellular. 2-amino-4-hydroxy-6-(D-erythro-1,2,3-trihydroxypropyl)-7,8-dihydropteridine glycolaldehyde-lyase (EC 4.1.2.25), encoded by MPQ_2323 or MetaCyc_GHJT_2323_MONOMER.
- H(+) + pyruvate + 4-aminobenzoate ⇌ 4-amino-4-deoxychorismate(1-) in the intracellular. 4-amino-4-deoxychorismate pyruvate-lyase (EC 4.1.3.38), encoded by MPQ_1457 or MetaCyc_GHJT_1456_MONOMER or MetaCyc_GHJT_1457_MONOMER.
- chorismate(2-) + L-glutamine zwitterion ⇌ 4-amino-4-deoxychorismate(1-) + L-glutamate in the intracellular. chorismate:L-glutamine aminotransferase (EC 2.6.1.85), encoded by MPQ_1554 or MetaCyc_GHJT_1554_MONOMER.
- Tetrahydrofolyl-[Glu](n) + ATP + L-glutamate ⇌ Tetrahydrofolyl-[Glu](n) + ADP + phosphate in the intracellular. Tetrahydrofolyl-[Glu](n):L-glutamate gamma-ligase (ADP-forming) (EC 6.3.2.17), encoded by MPQ_1608.
- ATP + (6S)-5,6,7,8-tetrahydrofolate + L-glutamate ⇌ a tetrahydrofolate-glutamate + ADP + phosphate in the intracellular. Tetrahydrofolate:L-glutamate gamma-ligase (ADP-forming) (EC 6.3.2.17), encoded by MPQ_1608.
- H2O + GTP ⇌ diphosphate(3-) + cyclic pyranopterin monophosphate hydrate in the intracellular. GTP 8,9-lyase (cyclic pyranopterin monophosphate-forming) (EC 4.1.99.18), encoded by MPQ_0222 or MPQ_2287.
- cyclic pyranopterin monophosphate hydrate + 2 a sulfur acceptor ⇌ Molybdopterin in the intracellular. R09395, encoded by MPQ_1730 or MPQ_1731.
- H2O + 7,8-dihydroneopterin 3'-triphosphate(4-) ⇌ H(+) + diphosphate(3-) + 7,8-dihydroneopterin 3'-phosphate(2-) in the intracellular. R04638 (EC 3.6.1.-, 3.6.1.n4), no gene assigned.
- phosphate + 7,8-dihydroneopterin ⇌ 7,8-dihydroneopterin 3'-phosphate(2-) + H2O in the intracellular. R04621 (EC 3.6.1.-), no gene assigned.
- 2 H(+) + 2 NADPH + folate ⇌ 2 NADP(+) + (6S)-5,6,7,8-tetrahydrofolate in the intracellular. 5,6,7,8-tetrahydrofolate:NADP+ oxidoreductase (EC 1.5.1.3), encoded by MPQ_0922.
- 3 H(+) + 7-cyano-7-deazaguanine + 2 NADPH ⇌ 7-ammoniomethyl-7-deazaguanine + 2 NADP(+) in the intracellular. 7-aminomethyl-7-carbaguanine:NADP+ oxidoreductase (EC 1.7.1.13), encoded by MPQ_1396 or MetaCyc_GHJT_1396_MONOMER.
- H(+) + H2O + 7-cyano-7-deazaguanine + ADP + phosphate ⇌ NH4(+) + ATP + 7-carboxy-7-deazaguanine in the intracellular. 7-carboxy-7-carbaguanine:ammonia ligase (ADP-forming) (EC 6.3.4.20), encoded by MPQ_2332.
- H(+) + 6-carboxy-5,6,7,8-tetrahydropterin ⇌ NH4(+) + 7-carboxy-7-deazaguanine in the intracellular. 6-carboxy-5,6,7,8-tetrahydropterin ammonia-lyase (EC 4.3.99.3), encoded by MPQ_2333.
- 3 H2O + 7,8-dihydroneopterin 3'-triphosphate(4-) ⇌ 2 H(+) + 3 phosphate + 7,8-dihydroneopterin in the intracellular. 2-Amino-4-hydroxy-6-(erythro-1,2,3-trihydroxypropyl) dihydropteridine triphosphate phosphohydrolase (alkaline optimum) (EC 3.1.3.1), encoded by MPQ_1068.
- H(+) + triphosphate(4-) + 6-pyruvoyl-5,6,7,8-tetrahydropterin ⇌ H(+) + 7,8-dihydroneopterin 3'-triphosphate(4-) in the intracellular. 2-amino-4-hydroxy-6-(erythro-1,2,3-trihydroxypropyl) dihydropteridine triphosphate lyase (EC 4.2.3.12), encoded by MPQ_1518.
- H(+) + H2O + 7,8-dihydroneopterin 3'-triphosphate(4-) ⇌ 2 H(+) + 6-carboxy-5,6,7,8-tetrahydropterin + triphosphate(4-) + acetaldehyde in the intracellular. 7,8-dihydroneopterin 3'-triphosphate acetaldehyde-lyase (6-carboxy-5,6,7,8-tetrahydropterin and triphosphate-forming) (EC 4.1.2.50), encoded by MPQ_1518.